Organism: Coffea canephora
Source: MapMan bin assignment (PLAZA 5.0)

Ferrochelatase (3):
Cc00_g22800, Cc08_g10390, Cc00_g22790

Oxygenase (2):
Cc10_g04470, Cc06_g08470

Phytochromobilin synthase (1):
Cc01_g05830

MapMan bin: Coenzyme metabolism > tetrapyrrol biosynthesis > heme biosynthesis and modification
Identifier: 7.12.5
Parent bin: Coenzyme metabolism > tetrapyrrol biosynthesis
Child terms with annotated genes: Coenzyme metabolism > tetrapyrrol biosynthesis > heme biosynthesis and modification > ferrochelatase (3); Coenzyme metabolism > tetrapyrrol biosynthesis > heme biosynthesis and modification > heme oxygenase (2); Coenzyme metabolism > tetrapyrrol biosynthesis > heme biosynthesis and modification > phytochromobilin synthase (1)
